Propanoate metabolism - Halobacterium salinarum NRC-1
KEGG pathway hal00640
Organism: Halobacterium salinarum NRC-1 (Prokaryotes > Archaea > Methanobacteriota > Halobacterium)
Derived from the reference map by orthology, which does not show that the pathway is active here.
Class: Metabolism > Carbohydrate metabolism

Propanoyl-CoA metabolism, propanoyl-CoA => succinyl-CoA (module M00741, complete in this genome)
1. Propanoyl-CoA => (S)-Methylmalonyl-CoA. ATP + Propanoyl-CoA + HCO3- <=> ADP + Orthophosphate + (S)-Methylmalonyl-CoA (R01859, EC 6.4.1.3). Catalysed by acetyl-CoA/propionyl-CoA/long-chain acyl-CoA carboxylase, biotin carboxylase, biotin carboxyl carrier protein: acc (VNG_1532G); acetyl-CoA/propionyl-CoA carboxylase carboxyl transferase subunit: mmdA (VNG_1529G); acetyl-CoA/propionyl-CoA carboxylase, PccX subunit: VNG_1530H.
2. (S)-Methylmalonyl-CoA <=> (R)-Methylmalonyl-CoA. (R)-Methylmalonyl-CoA <=> (S)-Methylmalonyl-CoA (R02765, EC 5.1.99.1). Catalysed by methylmalonyl-CoA/ethylmalonyl-CoA epimerase: VNG_0478C.
3. (R)-Methylmalonyl-CoA <=> Succinyl-CoA (R00833, EC 5.4.99.2). Catalysed by methylmalonyl-CoA mutase, N-terminal domain: mcmA1 (VNG_0481G), mcmA1 (VNG_0653G); methylmalonyl-CoA mutase, C-terminal domain: mcmA2 (VNG_0673G).

Further reactions
  Oxaloacetate + Propanoyl-CoA <=> 2-Methylcitrate. 2-Methylcitrate + CoA <=> Propanoyl-CoA + Oxaloacetate + H2O (R00931, EC 2.3.3.5). Catalysed by 2-methylcitrate synthase: citZ (VNG_2102G).
  (Z)-But-2-ene-1,2,3-tricarboxylate <=> (2S,3R)-3-Hydroxybutane-1,2,3-tricarboxylate. (2S,3R)-3-Hydroxybutane-1,2,3-tricarboxylate <=> (Z)-But-2-ene-1,2,3-tricarboxylate + H2O (R04425, EC 4.2.1.99). Catalysed by aconitate hydratase A / 2-methylisocitrate dehydratase: can (VNG_2574G).
  Propanoyl-CoA <=> Propionyladenylate. Propionyladenylate + CoA <=> AMP + Propanoyl-CoA (R00926, EC 6.2.1.1). Catalysed by acetyl-CoA synthetase: acs1 (VNG_0484G), acs2 (VNG_0997G).
  Propionyladenylate <=> Propanoate. ATP + Propanoate <=> Diphosphate + Propionyladenylate (R01354, EC 6.2.1.1). Catalysed by acetyl-CoA synthetase: acs1, acs2.
  Propanoate <=> Propanoyl-CoA. ATP + Propanoate + CoA <=> ADP + Orthophosphate + Propanoyl-CoA (R00920, EC 6.2.1.13). Catalysed by acetate---CoA ligase (ADP-forming): acs3 (VNG_0940G).
  Propanoyl-CoA => 2-Oxobutanoate. 2 Oxidized ferredoxin + 2-Oxobutanoate + CoA <=> 2 Reduced ferredoxin + Propanoyl-CoA + CO2 + 2 H+ (R01199, EC 1.2.7.1). Catalysed by pyruvate ferredoxin oxidoreductase alpha subunit: korA (VNG_1128G); pyruvate ferredoxin oxidoreductase beta subunit: korB (VNG_1125G).
  Enzyme N6-(dihydrolipoyl)lysine => Enzyme N6-(lipoyl)lysine. Enzyme N6-(dihydrolipoyl)lysine + NAD+ <=> Enzyme N6-(lipoyl)lysine + NADH + H+ (R07618, EC 1.8.1.4). Catalysed by dihydrolipoyl dehydrogenase: lpdA (VNG_2220G).
  Propanoate <=> Propanoyl-CoA. Acetyl-CoA + Propanoate <=> Acetate + Propanoyl-CoA (R00928, EC 2.8.3.1). Catalysed by propionate CoA-transferase: VNG_6298C.
  beta-Alanine <=> 3-Oxopropanoate. beta-Alanine + 2-Oxoglutarate <=> 3-Oxopropanoate + L-Glutamate (R00908, EC 2.6.1.19). Catalysed by 4-aminobutyrate aminotransferase: VNG_1524C.
  Acetyl-CoA => Malonyl-CoA. ATP + Acetyl-CoA + HCO3- <=> ADP + Orthophosphate + Malonyl-CoA (R00742, EC 6.4.1.2). Catalysed by acetyl-CoA/propionyl-CoA/long-chain acyl-CoA carboxylase, biotin carboxylase, biotin carboxyl carrier protein: acc; acetyl-CoA/propionyl-CoA carboxylase carboxyl transferase subunit: mmdA; acetyl-CoA/propionyl-CoA carboxylase, PccX subunit: VNG_1530H.
  Succinate <=> Succinyl-CoA. ATP + Succinate + CoA <=> ADP + Orthophosphate + Succinyl-CoA (R00405, EC 6.2.1.5). Catalysed by succinyl-CoA synthetase alpha subunit: sucD (VNG_1542G); succinyl-CoA synthetase beta subunit: sucC (VNG_1541G).
  (S)-Lactate <=> Lactoyl-CoA. Lactoyl-CoA + Propanoate <=> (S)-Lactate + Propanoyl-CoA (R01449, EC 2.8.3.1). Catalysed by propionate CoA-transferase: VNG_6298C.

Modules complete in this genome
  Propanoyl-CoA metabolism, propanoyl-CoA => succinyl-CoA (M00741)
